Organism: Methanobacterium lacus AL-21, genome GCF_000191585.1 (Euryarchaeota); 3 of 9 orthologous groups of one pathway present.

- FolE2, GTP cyclohydrolase II (COG1469; EC 3.5.4.16): METBO_RS01690 (WP_013643932.1, 321 aa)
- FolP, Dihydropteroate synthase (COG0294; EC 2.5.1.15): METBO_RS02500 (WP_013644094.1, 535 aa)
- FolA, Dihydrofolate reductase (COG0262; EC 1.5.1.3): METBO_RS06890 (WP_013644972.1, 174 aa)
Not found in this genome: FolE (COG0302), NIF3 (COG0327), PhoA (COG1785), FolB (COG1539), FolK (COG0801), FolC (COG0285)

Pathway or system: Folate biosynthesis.
